IMP biosynthesis via de novo pathway in Limimaricola cinnabarinus

Class: Purine metabolism. Proteins placed by automatic annotation (unreviewed entries).

Sub-pathway: IMP from 5-formamido-1-(5-phospho-D-ribosyl)imidazole-4-carboxamide
Step 1 of 1: IMP cyclohydrolase (EC 3.5.4.10); phosphoribosylaminoimidazolecarboxamide formyltransferase (EC 2.1.2.3). Genes: purH (CJ301_06860, A0A2G1MIF6)
  IMP + H2O = 5-formamido-1-(5-phospho-D-ribosyl)imidazole-4-carboxamide [RHEA:18445]
  (6R)-10-formyltetrahydrofolate + 5-amino-1-(5-phospho-beta-D-ribosyl)imidazole-4-carboxamide = 5-formamido-1-(5-phospho-D-ribosyl)imidazole-4-carboxamide + (6S)-5,6,7,8-tetrahydrofolate [RHEA:22192]

Sub-pathway: N(1)-(5-phospho-D-ribosyl)glycinamide from 5-phospho-alpha-D-ribose 1-diphosphate
Step 1 of 2: amidophosphoribosyltransferase (EC 2.4.2.14). Genes: purF (CJ301_02300, A0A2G1MKN8)
  5-phospho-beta-D-ribosylamine + L-glutamate + diphosphate = 5-phospho-alpha-D-ribose 1-diphosphate + L-glutamine + H2O [RHEA:14905]
Step 2 of 2: phosphoribosylamine--glycine ligase (EC 6.3.4.13). Genes: purD (CJ301_03545, A0A2G1MJ56)
  5-phospho-beta-D-ribosylamine + glycine + ATP = N(1)-(5-phospho-beta-D-ribosyl)glycinamide + ADP + phosphate + H(+) [RHEA:17453]

Sub-pathway: N(2)-formyl-N(1)-(5-phospho-D-ribosyl)glycinamide from N(1)-(5-phospho-D-ribosyl)glycinamide (10-formyl THF route)
Step 1 of 1: phosphoribosylglycinamide formyltransferase 1 (EC 2.1.2.2). Genes: purN (CJ301_00460, A0A2G1MJS3)
  N(1)-(5-phospho-beta-D-ribosyl)glycinamide + (6R)-10-formyltetrahydrofolate = N(2)-formyl-N(1)-(5-phospho-beta-D-ribosyl)glycinamide + (6S)-5,6,7,8-tetrahydrofolate + H(+) [RHEA:15053]

Sub-pathway: 5-amino-1-(5-phospho-D-ribosyl)imidazole from N(2)-formyl-N(1)-(5-phospho-D-ribosyl)glycinamide
Step 1 of 2: phosphoribosylformylglycinamidine synthase (EC 6.3.5.3). Genes: purL (CJ301_11405, A0A2G1MF55), purS (CJ301_01165, A0A2G1MK46)
  N(2)-formyl-N(1)-(5-phospho-beta-D-ribosyl)glycinamide + L-glutamine + ATP + H2O = 2-formamido-N(1)-(5-O-phospho-beta-D-ribosyl)acetamidine + L-glutamate + ADP + phosphate + H(+) [RHEA:17129]
Step 1 of 2: phosphoribosylformylglycinamidine synthase (EC 6.3.5.3); glutaminase (EC 3.5.1.2). Genes: purQ (CJ301_01160, A0A2G1MKD7)
  N(2)-formyl-N(1)-(5-phospho-beta-D-ribosyl)glycinamide + L-glutamine + ATP + H2O = 2-formamido-N(1)-(5-O-phospho-beta-D-ribosyl)acetamidine + L-glutamate + ADP + phosphate + H(+) [RHEA:17129]
  L-glutamine + H2O = L-glutamate + NH4(+) [RHEA:15889]
Step 2 of 2: phosphoribosylformylglycinamidine cyclo-ligase (EC 6.3.3.1). Genes: purM (CJ301_00455, A0A2G1MJX5)
  2-formamido-N(1)-(5-O-phospho-beta-D-ribosyl)acetamidine + ATP = 5-amino-1-(5-phospho-beta-D-ribosyl)imidazole + ADP + phosphate + H(+) [RHEA:23032]

Sub-pathway: 5-amino-1-(5-phospho-D-ribosyl)imidazole-4-carboxylate from 5-amino-1-(5-phospho-D-ribosyl)imidazole (N5-CAIR route)
Step 1 of 2: 5-(carboxyamino)imidazole ribonucleotide synthase (EC 6.3.4.18). Genes: purK (CJ301_13560, A0A2G1ME60)
  5-amino-1-(5-phospho-beta-D-ribosyl)imidazole + hydrogencarbonate + ATP = 5-carboxyamino-1-(5-phospho-D-ribosyl)imidazole + ADP + phosphate + 2 H(+) [RHEA:19317]
Step 2 of 2: 5-(carboxyamino)imidazole ribonucleotide mutase (EC 5.4.99.18). Genes: purE (CJ301_13565, A0A2G1ME47)
  5-carboxyamino-1-(5-phospho-D-ribosyl)imidazole + H(+) = 5-amino-1-(5-phospho-D-ribosyl)imidazole-4-carboxylate [RHEA:13193]

Sub-pathway: 5-amino-1-(5-phospho-D-ribosyl)imidazole-4-carboxamide from 5-amino-1-(5-phospho-D-ribosyl)imidazole-4-carboxylate
Step 1 of 2: phosphoribosylaminoimidazolesuccinocarboxamide synthase (EC 6.3.2.6). Genes: purC (CJ301_01170, A0A2G1MK88)
  5-amino-1-(5-phospho-D-ribosyl)imidazole-4-carboxylate + L-aspartate + ATP = (2S)-2-[5-amino-1-(5-phospho-beta-D-ribosyl)imidazole-4-carboxamido]succinate + ADP + phosphate + 2 H(+) [RHEA:22628]
Step 2 of 2: adenylosuccinate lyase (EC 4.3.2.2). Genes: CJ301_01745 (A0A2G1MKS3)
  N(6)-(1,2-dicarboxyethyl)-AMP = fumarate + AMP [RHEA:16853]
  (2S)-2-[5-amino-1-(5-phospho-beta-D-ribosyl)imidazole-4-carboxamido]succinate = 5-amino-1-(5-phospho-beta-D-ribosyl)imidazole-4-carboxamide + fumarate [RHEA:23920]

Sub-pathway: formate from 10-formyl-5,6,7,8-tetrahydrofolate
Step 1 of 1: formyltetrahydrofolate deformylase (EC 3.5.1.10). Genes: purU (CJ301_14990, A0A2G1MD76), purU (CJ301_12980, A0A2G1MEF3)
  (6R)-10-formyltetrahydrofolate + H2O = (6S)-5,6,7,8-tetrahydrofolate + formate + H(+) [RHEA:19833]
